Vitamin B6 metabolism in Anaerotruncus colihominis ERR1022453
Subsystem of AGORA2 Anaerotruncus colihominis ERR1022453, a genome-scale metabolic model of Anaerotruncus colihominis ERR1022453, version 2.01. It holds 7 reactions and 5 genes.

- D-Erythrose 4-phosphate + Water + Nicotinamide adenine dinucleotide ⇌ 4-Phospho-D-erythronate + 2 proton + Nicotinamide adenine dinucleotide - reduced in the cytosol. Erythrose 4-phosphate dehydrogenase (EC 1.2.1.72), encoded by ERR1022453.contigs.RAST.CDS.3665.
- Glyceraldehyde 3-phosphate + L-glutamine + D-ribulose 5-phosphate(2-) → L-glutamate + 3 Water + proton + hydrogenphosphate + Pyridoxal 5-phosphate in the cytosol. Pyridoxine biosynthesis glutamine amidotransferase (EC 2.4.2.-), no gene assigned.
- L-glutamate + 2-Oxo-3-hydroxy-4-phosphobutanoate ⇌ 2-Oxoglutarate + O-Phospho-4-hydroxy-L-threonine in the cytosol. O-Phospho-4-hydroxy-L-threonine:2-oxoglutarate aminotransferase (EC 2.6.1.52), encoded by ERR1022453.contigs.RAST.CDS.2597.
- Water + O-Phospho-4-hydroxy-L-threonine → 4-Hydroxy-L-threonine + hydrogenphosphate in the cytosol. 4-Hydroxy-L-threonine synthase (EC 4.2.3.1), encoded by ERR1022453.contigs.RAST.CDS.910.
- ATP + Pyridoxamine → ADP + proton + Pyridoxamine 5-phosphate in the cytosol. Pyridoxamine Kinase (EC 2.7.1.35), encoded by ERR1022453.contigs.RAST.CDS.3587 or ERR1022453.contigs.RAST.CDS.616.
- ATP + Pyridoxal → ADP + proton + Pyridoxal 5-phosphate in the cytosol. Pyridoxal Kinase (EC 2.7.1.35), encoded by ERR1022453.contigs.RAST.CDS.3587 or ERR1022453.contigs.RAST.CDS.616.
- ATP + Pyridoxine → ADP + proton + Pyridoxine 5-phosphate in the cytosol. Pyridoxine Kinase (EC 2.7.1.35), encoded by ERR1022453.contigs.RAST.CDS.616 or ERR1022453.contigs.RAST.CDS.3587.

Genes: ERR1022453.contigs.RAST.CDS.910, ERR1022453.contigs.RAST.CDS.3665, ERR1022453.contigs.RAST.CDS.2597, ERR1022453.contigs.RAST.CDS.3587, ERR1022453.contigs.RAST.CDS.616